Organism: Prevotella intermedia ATCC 25611 = DSM 20706
Category: Metabolite Pathway / Metabolic
Propagated by homology from SMP0002110

Description
Sedoheptulose bisphospate bypass pathway demonstrates a series of reaction that form D-Erythrose 4-phosphate for pentose phosphate pathway and glycerone phosphate for glycolysis and pyruvate dehydrogenase pathway. D-Sedoheptulose 7-phosphate is obtained from pentose phosphate pathway, which later converted to sedoheptulose 1,7-bisphosphate via 6-phosphofructokinase-1. Fructose-bisphosphate aldolase class 2 catalyzes sedoheptulose 1,7-bisphosphate to form D-Erythrose 4-phosphate and pyruvate dehydrogenase.

Proteins
Pyruvate dehydrogenase

Genes in the diagram
pfkA, BWX39_00995, BWX39_08045

Compounds and other labels in the diagram
Adenosine diphosphate; Adenosine triphosphate; D-Erythrose 4-phosphate; D-Sedoheptulose 7-phosphate; Glycerone phosphate; Hydrogen Ion; Phosphate; Sedoheptulose 1,7-bisphosphate

Pathway: Sedoheptulose Bisphosphate Bypass (SMP0487448)